Organism: Daucus carota
Source: MapMan bin assignment (PLAZA 5.0)

Genes assigned to this bin (33):
DCAR_002353, DCAR_002354, DCAR_007553, DCAR_007554, DCAR_007573, DCAR_010763, DCAR_012061, DCAR_012295, DCAR_012516, DCAR_012517, DCAR_012591, DCAR_014699, DCAR_016187, DCAR_016204, DCAR_016230, DCAR_016231, DCAR_017798, DCAR_018241, DCAR_018447, DCAR_018448, DCAR_021321, DCAR_023070, DCAR_023629, DCAR_024202, DCAR_026353,
DCAR_026749, DCAR_027268, DCAR_027269, DCAR_027352, DCAR_028688, DCAR_030712, DCAR_030713, DCAR_030810

MapMan bin: Phytohormone action > auxin > perception and signal transduction > transcriptional repressor (IAA/AUX)
Identifier: 11.2.2.2
Parent bin: Phytohormone action > auxin > perception and signal transduction
